Organism: Saccharomonospora marina XMU15. Proteins placed by automatic annotation (unreviewed entries).

Sub-pathway: FAD from FMN
Step 1 of 1: FAD synthase (EC 2.7.7.2); riboflavin kinase (EC 2.7.1.26). Genes: SacmaDRAFT_2127 (H5XAF1)
  FMN + ATP + H(+) = FAD + diphosphate [RHEA:17237]
  riboflavin + ATP = FMN + ADP + H(+) [RHEA:14357]

Pathway: FAD biosynthesis (cofactor biosynthesis) in Saccharomonospora marina XMU15.
